Xylene degradation - Allobosea vestrisii
KEGG pathway bves00622
Organism: Allobosea vestrisii (Prokaryotes > Bacteria > Alphaproteobacteria > Allobosea)
Derived from the reference map by orthology, which does not show that the pathway is active here.
Class: Metabolism > Xenobiotics biodegradation and metabolism

## Reactions
* p-Tolualdehyde => Toluate. p-Tolualdehyde + NADP+ + H2O <=> Toluate + NADPH + H+ (R05289, EC 1.2.1.28). Catalysed by benzaldehyde dehydrogenase (NAD): QO058_10760.
* 2-Methylbenzaldehyde => o-Toluate. 2-Methylbenzaldehyde + NADP+ + H2O <=> o-Toluate + NADPH + H+ (R05663, EC 1.2.1.28). Catalysed by benzaldehyde dehydrogenase (NAD): QO058_10760.
* 3-Methylbenzaldehyde => m-Methylbenzoate. 3-Methylbenzaldehyde + NADP+ + H2O <=> m-Methylbenzoate + NADPH + H+ (R05664, EC 1.2.1.28). Catalysed by benzaldehyde dehydrogenase (NAD): QO058_10760.
* 2-Hydroxy-2,4-pentadienoate => 4-Hydroxy-2-oxopentanoate. 2-Hydroxy-2,4-pentadienoate + H2O <=> 4-Hydroxy-2-oxopentanoate (R02601, EC 4.2.1.80). Catalysed by 2-keto-4-pentenoate hydratase: QO058_26755.
* 4-Methylcatechol => 2-Hydroxy-5-methyl-cis,cis-muconic semialdehyde. 4-Methylcatechol + Oxygen <=> 2-Hydroxy-5-methyl-cis,cis-muconic semialdehyde (R05295, EC 1.13.11.2). Catalysed by catechol 2,3-dioxygenase: QO058_18300.
* 2-Hydroxy-5-methyl-cis,cis-muconate <=> 2-Oxo-5-methyl-cis-muconate (R05389, EC 5.3.2.6). Catalysed by 4-oxalocrotonate tautomerase: QO058_02110, QO058_20760.
* 2,3-Dihydroxytoluene => 2-Hydroxy-6-keto-2,4-heptadienoate. 2,3-Dihydroxytoluene + Oxygen <=> 2-Hydroxy-6-keto-2,4-heptadienoate (R04089, EC 1.13.11.2). Catalysed by catechol 2,3-dioxygenase: QO058_18300.
